# Virion - Lassa virus and SFTS virus - Diabrotica virgifera virgifera (western corn rootworm)
KEGG pathway dvv03273
Organism: Diabrotica virgifera virgifera (western corn rootworm) (Eukaryotes > Animals > Insects > Coleoptera)
The steps and any description are KEGG's general ones. This genome's genes are matched to them by orthology.
Class: Genetic Information Processing > Information processing in viruses

Genes:
  114331726: uncharacterized protein LOC114331726 isoform X1 [K06528]
  126883030: uncharacterized protein LOC126883030 [K06528]
  114331564: dystroglycan 1 [K06265]
  zip (114332917): myosin heavy chain, non-muscle isoform X1 [K10352]
